Central Metabolism in Marinilabilia salmonicolor JCM 21150
Subsystem of EMBL GEMs Marinilabilia salmonicolor JCM 21150, a genome-scale metabolic model of Marinilabilia salmonicolor JCM 21150. It holds 3 reactions and 6 genes.
The model file names no subsystems; reactions are grouped by the subsystem or pathway that their identifiers have in BiGG, VMH, KEGG or MetaCyc, so a group may be only a fragment of its pathway.

1. Fumarate reductase / succinate dehydrogenase (irreversible) (periplasmic, membrane potential dissipating)
   Menaquinone 8 [cytosol] + Succinate [cytosol] + 2 H+ [periplasm] -> Fumarate [cytosol] + 2 H+ [cytosol] + Menaquinol 8 [cytosol]
   Genes: WP_010662316.1 and WP_010662317.1 and WP_010662318.1

2. Inositol 2-dehydrogenase, EC 1.1.1.18
   Myo-Inositol + NAD+ -> H+ + NADH + 2-Inosose  (cytosol)
   Genes: WP_010662192.1 or WP_010662624.1

3. Pyruvate,phosphate dikinase., EC 2.7.9.1
   ATP + Phosphate + Pyruvate -> AMP + H+ + Phosphoenolpyruvate + Diphosphate  (cytosol)
   Genes: WP_010662707.1

Genes: WP_010662316.1, WP_010662317.1, WP_010662318.1, WP_010662192.1, WP_010662624.1, WP_010662707.1